One subsystem of Gut microbiome atlas model msp_1839, a genome-scale metabolic model of unclassified Muribaculaceae (metagenomic species pangenome msp_1839): 5 reactions.
The model file names no subsystems; reactions are grouped by the subsystem or pathway that their identifiers have in BiGG, VMH, KEGG or MetaCyc, so a group may be only a fragment of its pathway.

1. acetyl-CoA:phosphate acetyltransferase, EC 2.3.1.8
   Phosphate + H+ + Propionyl-CoA <-> CoA + Propionyl phosphate  (cytosol)

2. ATP:acetate phosphotransferase, EC 2.7.2.1, 2.7.2.15
   ADP + Propionyl phosphate -> ATP + H+ + Propionate  (cytosol)

3. Acetoacetyl-CoA:acetate CoA-transferase, EC 2.8.3.8
   Acetate + Acetoacetyl-CoA <-> Acetyl-CoA + Acetoacetate  (cytosol)

4. Propane-1,2-diol:NAD+ oxidoreductase, EC 1.1.1.77
   NADH + H+ + L-Lactaldehyde -> NAD + 1,2-Propanediol  (cytosol)

5. Propanoyl-CoA:(acceptor) 2,3-oxidoreductase, EC 1.3.99.3
   Propionyl-CoA + Electron-transferring flavoprotein <-> Acrylyl-CoA + Reduced electron-transferring flavoprotein  (cytosol)

Subsystem: Propanoate metabolism